Pentose phosphate pathway in Geoglobus ahangari

Class: Carbohydrate degradation. Proteins placed by automatic annotation (unreviewed entries).

Sub-pathway: D-ribose 5-phosphate from D-ribulose 5-phosphate (non-oxidative stage)
Step 1 of 1: ribose-5-phosphate isomerase (EC 5.3.1.6). Genes: rpiA (GAH_00131, A0A0F7IHQ8)
  aldehydo-D-ribose 5-phosphate = D-ribulose 5-phosphate [RHEA:14657]
